# Lipid metabolism > lipid degradation > triacylglycerol lipase activities > diacyl-/triacylglycerol lipase activities > lipase (ATGL)

Organism: Vanilla planifolia
Source: MapMan bin assignment (PLAZA 5.0)

Genes assigned to this bin (1):
- HPP92_002187

Identifier: 5.7.1.2.4
Parent bin: Lipid metabolism > lipid degradation > triacylglycerol lipase activities > diacyl-/triacylglycerol lipase activities
